5-phospho-alpha-D-ribose 1-diphosphate biosynthesis in Streptococcus suis BM407

Class: Metabolic intermediate biosynthesis. Proteins placed by automatic annotation (unreviewed entries).

Sub-pathway: 5-phospho-alpha-D-ribose 1-diphosphate from D-ribose 5-phosphate (route I)
Step 1 of 1: ribose-phosphate diphosphokinase (EC 2.7.6.1). Genes: prsA1 (SSUBM407_0020, A0A0H3MST9), prsA2 (SSUBM407_0863, A0A0H3MZ88)
  D-ribose 5-phosphate + ATP = 5-phospho-alpha-D-ribose 1-diphosphate + AMP + H(+) [RHEA:15609]

Not placed at a step:
Member: phosphopentomutase (EC 5.4.2.7). Genes: deoB (SSUBM407_1346, A0A0H3MWS8)
  2-deoxy-alpha-D-ribose 1-phosphate = 2-deoxy-D-ribose 5-phosphate [RHEA:27658]
  alpha-D-ribose 1-phosphate = D-ribose 5-phosphate [RHEA:18793]
